Organism: Muntiacus reevesi. Proteins placed by automatic annotation (unreviewed entries).

Sub-pathway: XMP from IMP
Step 1 of 1: IMP dehydrogenase (EC 1.1.1.205). Genes: IMPDH (FD755_012768, A0A5N3XQ30), IMPDH (FD755_010117, A0A5N3XX92)
  IMP + NAD(+) + H2O = XMP + NADH + H(+) [RHEA:11708]

Pathway: XMP biosynthesis via de novo pathway (purine metabolism) in Muntiacus reevesi.
